Glycerol degradation via glycerol kinase pathway in Corynebacterium hindlerae

Class: Polyol metabolism. Proteins placed by automatic annotation (unreviewed entries).

Sub-pathway: sn-glycerol 3-phosphate from glycerol
Step 1 of 1: glycerol kinase (EC 2.7.1.30). Genes: glpK (HW450_04570, A0A7G5FHA5)
  glycerol + ATP = sn-glycerol 3-phosphate + ADP + H(+) [RHEA:21644]
